# Cell cycle organisation > mitosis and meiosis > chromatin condensation > condensin II complex > component CAP-D2B

Organism: Setaria viridis
Source: MapMan bin assignment (PLAZA 5.0)

Genes assigned to this bin (1):
- LOC117849895 (condensin-2 complex subunit CAP-D3)

Identifier: 13.3.1.3.1
Parent bin: Cell cycle organisation > mitosis and meiosis > chromatin condensation > condensin II complex
